MapMan bin: Cell cycle organisation > DNA replication > endoreduplication > somatic DNA topoisomerase VI complex
Species: Pisum sativum
Database: MapMan bin assignment (PLAZA 5.0)
Identifier: 13.2.6.1
Parent bin: Cell cycle organisation > DNA replication > endoreduplication
Child terms with annotated genes: Cell cycle organisation > DNA replication > endoreduplication > somatic DNA topoisomerase VI complex > subunit TOP6A (1); Cell cycle organisation > DNA replication > endoreduplication > somatic DNA topoisomerase VI complex > subunit TOP6B (1)

Cell cycle organisation > DNA replication > endoreduplication > somatic DNA topoisomerase VI complex > subunit TOP6A (1):
Psat0ss6317g0080

Cell cycle organisation > DNA replication > endoreduplication > somatic DNA topoisomerase VI complex > subunit TOP6B (1):
Psat5g288480
